# Nicotinate and nicotinamide metabolism - Azospirillum argentinense
KEGG pathway aare00760
Organism: Azospirillum argentinense (Prokaryotes > Bacteria > Alphaproteobacteria > Azospirillum)
Projected from a reference pathway through KEGG orthologs, so not all of it need apply to this organism.
Class: Metabolism > Metabolism of cofactors and vitamins

## NAD biosynthesis, aspartate => quinolinate => NAD (module M00115, complete in this genome)
1) L-Aspartate => Iminoaspartate. L-Aspartate + Oxygen <=> Iminoaspartate + Hydrogen peroxide (R00481, EC 1.4.3.16). Catalysed by L-aspartate oxidase: D3093_20660.
2) Iminoaspartate => Quinolinate. Quinolinate + 2 H2O + Orthophosphate <=> Iminoaspartate + Glycerone phosphate (R04292, EC 2.5.1.72). Catalysed by quinolinate synthase: nadA (D3093_20655).
3) Quinolinate => Nicotinate D-ribonucleotide. Nicotinate D-ribonucleotide + Diphosphate + CO2 <=> Quinolinate + 5-Phospho-alpha-D-ribose 1-diphosphate (R03348, EC 2.4.2.19). Catalysed by nicotinate-nucleotide pyrophosphorylase (carboxylating): D3093_20665.
4) Nicotinate D-ribonucleotide <=> Deamino-NAD+. ATP + Nicotinate D-ribonucleotide <=> Diphosphate + Deamino-NAD+ (R03005, EC 2.7.7.18). Catalysed by nicotinate-nucleotide adenylyltransferase: D3093_07035.
5) Deamino-NAD+ => NAD+. ATP + Deamino-NAD+ + Ammonia <=> AMP + Diphosphate + NAD+ (R00189, EC 6.3.1.5). Catalysed by NAD+ synthase: D3093_06875, nadE (D3093_21750). Alternatively: ATP + Deamino-NAD+ + L-Glutamine + H2O <=> AMP + Diphosphate + NAD+ + L-Glutamate (R00257, EC 6.3.5.1). Catalysed by NAD+ synthase (glutamine-hydrolysing): D3093_21335.

## Nicotinate degradation, nicotinate => fumarate (module M00622, partly present)
1) Nicotinate => 6-Hydroxynicotinate. Nicotinate + H2O + 2 Ferricytochrome <=> 6-Hydroxynicotinate + 2 Ferrocytochrome + 2 H+ (R09473, EC 1.17.2.1). Catalysed by nicotinate dehydrogenase subunit A: D3093_13980; nicotinate dehydrogenase subunit B: D3093_13975.
2) 6-Hydroxynicotinate => 2,5-Dihydroxypyridine. Reaction R08764. No gene is listed for this step.
3) 2,5-Dihydroxypyridine => N-Formylmaleamic acid. 2,5-Dihydroxypyridine + Oxygen <=> N-Formylmaleamic acid (R09125, EC 1.13.11.9). Catalysed by 2,5-dihydroxypyridine 5,6-dioxygenase: D3093_29340.
4) N-Formylmaleamic acid => Maleamate. N-Formylmaleamic acid + H2O <=> Maleamate + Formate (R09126, EC 3.5.1.106). Catalysed by N-formylmaleamate deformylase: D3093_29345.
5) Maleamate => Maleic acid. Maleic acid + Ammonia <=> Maleamate + H2O (R03540, EC 3.5.1.107). Catalysed by maleamate amidohydrolase: D3093_23760, D3093_23790, D3093_29335.
6) Maleic acid <=> Fumarate (R01087, EC 5.2.1.1). Catalysed by maleate isomerase: D3093_26520, D3093_29350.

## Further reactions
- Succinate semialdehyde => Succinate. Succinate semialdehyde + NAD+ + H2O <=> Succinate + NADH + H+ (R00713, EC 1.2.1.16). Catalysed by succinate-semialdehyde dehydrogenase / glutarate-semialdehyde dehydrogenase: D3093_03575, D3093_22030.
- Succinate semialdehyde => Succinate. Succinate semialdehyde + NADP+ + H2O <=> Succinate + NADPH + H+ (R00714, EC 1.2.1.16, 1.2.1.79). Catalysed by succinate-semialdehyde dehydrogenase / glutarate-semialdehyde dehydrogenase: D3093_03575, D3093_22030.
- (2R,3S)-2,3-Dimethylmalate <=> Propanoate + Pyruvate (R01355, EC 4.1.3.32). Catalysed by 2,3-dimethylmalate lyase: D3093_31300.
- Nicotinate D-ribonucleotide <=> Nicotinate. Nicotinate D-ribonucleotide + Diphosphate + ADP + Orthophosphate <=> Nicotinate + 5-Phospho-alpha-D-ribose 1-diphosphate + ATP + H2O + H+ (R01724, EC 6.3.4.21). Catalysed by nicotinate phosphoribosyltransferase: D3093_03540.
- Nicotinate D-ribonucleotide => Nicotinate D-ribonucleoside. Nicotinate D-ribonucleotide + H2O <=> Nicotinate D-ribonucleoside + Orthophosphate (R03346, EC 3.1.3.5). Catalysed by 5'/3'-nucleotidase: surE (D3093_17230); 5'-nucleotidase / UDP-sugar diphosphatase: D3093_02760.
- Nicotinate D-ribonucleoside <=> Nicotinate. Nicotinate D-ribonucleoside + Orthophosphate <=> Nicotinate + alpha-D-Ribose 1-phosphate + H+ (R02295, EC 2.4.2.1). Catalysed by purine-nucleoside phosphorylase: D3093_00565.
- Deamino-NAD+ => Nicotinate D-ribonucleotide. Deamino-NAD+ + H2O <=> AMP + Nicotinate D-ribonucleotide (R03004, EC 3.6.1.22, 3.6.1.9). Catalysed by NAD+ diphosphatase: D3093_07240; nucleoside triphosphate diphosphatase: D3093_16450.
- NAD+ => Nicotinamide D-ribonucleotide. NAD+ + H2O <=> AMP + Nicotinamide D-ribonucleotide (R00103, EC 3.6.1.22, 3.6.1.9). Catalysed by NAD+ diphosphatase: D3093_07240; nucleoside triphosphate diphosphatase: D3093_16450.
- Nicotinamide D-ribonucleotide <=> NAD+. ATP + Nicotinamide D-ribonucleotide <=> Diphosphate + NAD+ (R00137, EC 2.7.7.18). Catalysed by nicotinate-nucleotide adenylyltransferase: D3093_07035.
- NAD+ => NADP+. ATP + NAD+ <=> ADP + NADP+ (R00104, EC 2.7.1.23). Catalysed by NAD+ kinase: D3093_06635.
- NAD+ => Nicotinamide. NAD+ + Histone N6-acetyl-L-lysine + H2O <=> Nicotinamide + Histone-L-lysine + O-Acetyl-ADP-ribose + H+ (R10633, EC 2.3.1.286). Catalysed by NAD-dependent protein deacetylase/lipoamidase: D3093_08555.
- NAD+ => Nicotinamide. NAD+ + Protein N6-acetyl-L-lysine + H2O <=> Nicotinamide + Protein lysine + O-Acetyl-ADP-ribose + H+ (R10634, EC 2.3.1.286). Catalysed by NAD-dependent protein deacetylase/lipoamidase: D3093_08555.
- NAD+ <=> NADP+. NADPH + NAD+ + H+ <=> NADP+ + NADH + H+ (R13176, EC 7.1.1.1). Catalysed by proton-translocating NAD(P)+ transhydrogenase subunit alpha: D3093_00340, D3093_00345, D3093_01835, D3093_01840; proton-translocating NAD(P)+ transhydrogenase subunit beta: D3093_00350, D3093_01845.
- Nicotinamide D-ribonucleotide => Nicotinate D-ribonucleotide. Nicotinamide D-ribonucleotide + H2O <=> Nicotinate D-ribonucleotide + Ammonia (R02322, EC 3.5.1.42). Catalysed by nicotinamide-nucleotide amidase: D3093_16360.
- Nicotinamide D-ribonucleotide => Nicotinamide-beta-riboside. Nicotinamide D-ribonucleotide + H2O <=> Nicotinamide-beta-riboside + Orthophosphate (R02323, EC 3.1.3.5). Catalysed by 5'/3'-nucleotidase: surE; 5'-nucleotidase / UDP-sugar diphosphatase: D3093_02760.
- Nicotinamide-beta-riboside <=> Nicotinamide. Nicotinamide-beta-riboside + Orthophosphate <=> Nicotinamide + alpha-D-Ribose 1-phosphate (R02294, EC 2.4.2.1). Catalysed by purine-nucleoside phosphorylase: D3093_00565.

## Modules complete in this genome
- NAD biosynthesis, aspartate => quinolinate => NAD (M00115)
